Pathway: MAPK signaling pathway - Passer montanus (Eurasian tree sparrow)
KEGG pathway pmoa04010
Organism: Passer montanus (Eurasian tree sparrow) (Eukaryotes > Animals > Birds > Passeriformes)
Projected from a reference pathway through KEGG orthologs, so not all of it need apply to this organism.
Class: Environmental Information Processing > Signal transduction

## Interactions and regulation (reference wiring, genes placed by orthology)
  3',5'-Cyclic AMP activates PRKACB.
  Diacylglycerol activates PRKCA and PRKACB.

## Genes
  CACNA1A (120506097): LOW QUALITY PROTEIN: voltage-dependent P/Q-type calcium channel subunit alpha-1A [K04344]
  CACNA1B (120507440): voltage-dependent N-type calcium channel subunit alpha-1B isoform X1 [K04849]
  CACNA1C (120501729): voltage-dependent L-type calcium channel subunit alpha-1C isoform X1 [K04850]
  CACNA1D (120514084): voltage-dependent L-type calcium channel subunit alpha-1D isoform X1 [K04851]
  CACNA1E (120512213): voltage-dependent R-type calcium channel subunit alpha-1E isoform X1 [K04852]
  CACNA1F (120506954): voltage-dependent L-type calcium channel subunit alpha-1F [K04853]
  CACNA1G (120505466): voltage-dependent T-type calcium channel subunit alpha-1G isoform X1 [K04854]
  CACNA1H (120513130): voltage-dependent T-type calcium channel subunit alpha-1H isoform X1 [K04855]
  CACNA1I (120510125): voltage-dependent T-type calcium channel subunit alpha-1I isoform X1 [K04856]
  CACNA1S (120503413): voltage-dependent L-type calcium channel subunit alpha-1S [K04857]
  CACNA2D1 (120509307): voltage-dependent calcium channel subunit alpha-2/delta-1 isoform X1 [K04858]
  CACNA2D2 (120513965): voltage-dependent calcium channel subunit alpha-2/delta-2 isoform X1 [K04859]
  CACNA2D3 (120495709): voltage-dependent calcium channel subunit alpha-2/delta-3 isoform X1 [K04860]
  CACNA2D4 (120501667): voltage-dependent calcium channel subunit alpha-2/delta-4 [K04861]
  CACNB1 (120496645): LOW QUALITY PROTEIN: voltage-dependent L-type calcium channel subunit beta-1 [K04862]
  CACNB2 (120500757): voltage-dependent L-type calcium channel subunit beta-2 isoform X1 [K04863]
  CACNB3 (120499481): voltage-dependent L-type calcium channel subunit beta-3 isoform X1 [K04864]
  CACNB4 (120497318): voltage-dependent L-type calcium channel subunit beta-4 isoform X1 [K04865]
  CACNG1 (120505433): voltage-dependent calcium channel gamma-1 subunit [K04866]
  CACNG2 (120510123): voltage-dependent calcium channel gamma-2 subunit isoform X1 [K04867]
  CACNG3 (120513290): voltage-dependent calcium channel gamma-3 subunit isoform X1 [K04868]
  CACNG4 (120505430): voltage-dependent calcium channel gamma-4 subunit [K04869]
  CACNG5 (120505432): voltage-dependent calcium channel gamma-5 subunit [K04870]
  120511637: uncharacterized protein LOC120511637 [K04873]
  PRKACB (120510816): cAMP-dependent protein kinase catalytic subunit beta isoform X1 [K04345; EC 2.7.11.11]
  PRKCA (120505424): protein kinase [K02677; EC 2.7.11.13]
